A KEGG organism pathway
Organism: Alcaligenes ammonioxydans (Prokaryotes > Bacteria > Betaproteobacteria > Alcaligenes)
Derived from the reference map by orthology, which does not show that the pathway is active here.

## Reactions
  1-Acyl-sn-glycerol 3-phosphate => Phosphatidate. Phosphatidate + CoA <=> 1-Acyl-sn-glycerol 3-phosphate + Acyl-CoA (R02241, EC 2.3.1.51). Catalysed by 1-acyl-sn-glycerol-3-phosphate acyltransferase: FE795_03850, FE795_14510.
  Glycerol => sn-Glycerol 3-phosphate. ATP + Glycerol <=> ADP + sn-Glycerol 3-phosphate (R00847, EC 2.7.1.30). Catalysed by glycerol kinase: glpK (FE795_05765).
  Acyl phosphate + sn-Glycerol 3-phosphate => 1-Acyl-sn-glycerol 3-phosphate. Acyl phosphate + sn-Glycerol 3-phosphate <=> 1-Acyl-sn-glycerol 3-phosphate + Orthophosphate (R12241, EC 2.3.1.275). Catalysed by acyl phosphate:glycerol-3-phosphate acyltransferase: plsY (FE795_09940).
  1,2-Diacyl-sn-glycerol => Phosphatidate. ATP + 1,2-Diacyl-sn-glycerol <=> ADP + Phosphatidate (R02240, EC 2.7.1.107). Catalysed by diacylglycerol kinase (ATP): FE795_13695.
  D-Glyceraldehyde <=> D-Glycerate. D-Glyceraldehyde + NAD+ + H2O <=> D-Glycerate + NADH + H+ (R01752, EC 1.2.1.3). Catalysed by aldehyde dehydrogenase (NAD+): FE795_03425.
  D-Glycerate => 2-Phospho-D-glycerate. D-Glycerate + ATP <=> 2-Phospho-D-glycerate + ADP (R08572, EC 2.7.1.165). Catalysed by glycerate 2-kinase: FE795_02590.
  Acyl-[acyl-carrier protein] => Acyl phosphate. Acyl-[acyl-carrier protein] + Orthophosphate <=> Acyl phosphate + Acyl-carrier protein (R12240, EC 2.3.1.274). Catalysed by phosphate acyltransferase: plsX (FE795_12100).

The pathway described above: Glycerolipid metabolism - Alcaligenes ammonioxydans
KEGG pathway aamm00561
Class: Metabolism > Lipid metabolism
